Cytoskeleton organisation > microtubular network > Kinesin microtubule-based motor protein activities > motor protein (Kinesin-U)
Secale cereale, MapMan bin assignment (PLAZA 5.0)

Identifier: 20.1.3.13
Parent bin: Cytoskeleton organisation > microtubular network > Kinesin microtubule-based motor protein activities

Genes assigned to this bin (2):
- GWHGASIY022064
- GWHGASIY037914
